A KEGG organism pathway
Organism: Ornithorhynchus anatinus (platypus) (Eukaryotes > Animals > Mammals > Monotremata)
The steps and any description are KEGG's general ones. This genome's genes are matched to them by orthology.

## Interactions and regulation
Key: -> activation, -| inhibition, => induced expression, =| repressed expression, --- binding, -+- dissociation, ..> indirect effect, -/- lost interaction, ... state change.
Ethanol -| GRIN2A group (GRIN2A, GRIN3A, GRIN1, GRIN2D, GRIN2B, GRIN3B, GRIN2C)
HDAC10 group (HDAC10, HDAC1, HDAC8, HDAC4, HDAC9, HDAC7, HDAC5, HDAC3, HDAC11, HDAC6, HDAC2) --- the complex of 100073594 [H2A] group (100073594 [H2A], 100076203 [H2A], 100076913 [H2A], 100080622 [H2A], 100083640 [H2A], 100084253 [H2A], 100085993 [H2A], 100086273 [H2A], 100087504 [H2A], 100088430 [H2A], 100090698 [H2A], 100093145 [H2A], 100093148 [H2A], 100093161 [H2A], 100093170 [H2A], 100093173 [H2A], 100093180 [H2A], 100093191 [H2A], 100093204 [H2A], 100093220 [H2A], 100093226 [H2A], 100093239 [H2A], 100093253 [H2A], 100093280 [H2A], 100093297 [H2A], 100093308 [H2A], 100093316 [H2A], 100093330 [H2A], 100680946 [H2A], 114808001 [H2A], 114808002 [H2A], 114808650 [H2A], 114810148 [H2A]) + 100076942 [H2B] group (100076942 [H2B], 100080175 [H2B], 100082161 [H2B], 100083732 [H2B], 100087345 [H2B], 100089126 [H2B], 100089376 [H2B], 100089396 [H2B], 100092588 [H2B], 100093142 [H2B], 100093150 [H2B], 100093163 [H2B], 100093270 [H2B], 100093278 [H2B], 100093284 [H2B], 100093301 [H2B], 100093323 [H2B], 100093337 [H2B], 100093349 [H2B], 100093353 [H2B], 100093356 [H2B], 100093365 [H2B], 100093370 [H2B], 100093382 [H2B], 100093481 [H2B], 100680750 [H2B], 100680802 [H2B], 114813776 [H2B], 114813777 [H2B])
HAT1 --- the complex of 100093154 [H4] group (100093154 [H4], 100093160 [H4], 100093192 [H4], 100093210 [H4], 100093222 [H4], 100093232 [H4], 100093250 [H4], 100093401 [H4], 107547246 [H4], 114808004 [H4], 120638155 [H4]) + 100076264 [H3] group (100076264 [H3], 100077438 [H3], 100078536 [H3], 100079219 [H3], 100084219 [H3], 100089717 [H3], 100092203 [H3], 100093165 [H3], 100093188 [H3], 100093260 [H3], 100093334 [H3], 114808000 [H3], 114808073 [H3], 120638153 [H3])
Dopamine -> DRD2; DRD1
DRD2 -> GNB4 group (GNB4, GNAI1, GNG7, GNB1, GNAI2, GNGT1, GNG14, GNAO1, GNB5, GNG10, GNG12, GNG3, GNG2, GNG13, GNG8, GNAI3, GNB3, GNG5, GNG4, GNB2, GNGT2, 114813799 [GNG11])
GNB4 group -> ADCY5
ADCY5 -> 3',5'-Cyclic AMP
3',5'-Cyclic AMP -> PRKACB/PRKACA
PRKACB/PRKACA -> CREB3L1 group (CREB3L1, ATF2, CREB3L3, CREB5, ATF6B, ATF4, CREB3L2, CREB1, CREB3) (phosphorylation)
CREB3L1 group => CRH/114813704 [CRH]; NPY; BDNF
BDNF -> NTRK2
DRD1 -> GNAS
GNAS -> ADCY5
Ethanol -| SLC29A3/SLC29A1/SLC29A2
Adenosine -> ADORA2B/ADORA2A
ADORA2B/ADORA2A -> GNAS
SOS1/SOS2 -> NRAS/KRAS/HRAS
NRAS/KRAS/HRAS -> ARAF/BRAF/RAF1
ARAF/BRAF/RAF1 -> MAP2K1 (phosphorylation)
MAP2K1 -> MAPK1/MAPK3 (phosphorylation)
MAPK1/MAPK3 => PDYN (indirect effect)
CALM1 group (CALM1, CALM2, CALML4, CALM3, CALML3, 103165382 [CALM]) -> CAMKK2/CAMKK1; NRAS/KRAS/HRAS
MAPK1/MAPK3 -> CREB3L1 group (indirect effect)
CREB3L1 group => FOSB
CAMKK2/CAMKK1 -> CAMK4/100076517 [CAMK4]
CAMK4/100076517 [CAMK4] -> CREB3L1 group (phosphorylation)
PKIA -| PRKACB/PRKACA
PRKACB/PRKACA -> PPP1R1B; GRIN2A group (phosphorylation)
PPP1R1B -| PPP1CC/PPP1CB/PPP1CA
PPP1CC/PPP1CB/PPP1CA -| GRIN2A group (dephosphorylation)

## Genes
100081953: amine oxidase [flavin-containing] B-like [K00274; EC 1.4.3.4]
MAOA (100082010): amine oxidase [flavin-containing] A-like [K00274; EC 1.4.3.4]
100075982: LOW QUALITY PROTEIN: tyrosine 3-monooxygenase-like [K00501; EC 1.14.16.2]
TH (103167613): tyrosine 3-monooxygenase [K00501; EC 1.14.16.2]
CAMKK1 (100090590): uncharacterized LOC100090590 [K00908, K07359; EC 2.7.11.17, 2.7.11.17]
DDC (100074589): aromatic-L-amino-acid decarboxylase-like [K01593; EC 4.1.1.28, 4.1.1.105]
CALM1 (100075369): calmodulin-like [K02183]
CALM2 (100083509): calmodulin-2 [K02183]
CALML4 (100085837): calmodulin-like protein 4 isoform X1 [K02183]
100085924: uncharacterized LOC100085924 [K02183]
103165382: calmodulin-A-like [K02183]
CALM3 (114812128): calmodulin-3 [K02183]
CALML3 (114816270): calmodulin-like protein 3 [K02183]
HRAS (114809992): GTPase HRas [K02833]
SOS1 (100078989): son of sevenless homolog 1 (Drosophila) [K03099]
SOS2 (100084645): son of sevenless homolog 2 (Drosophila) [K03099]
DRD1 (100093565): D(1A) dopamine receptor [K04144]
DRD2 (100093143): D(2) dopamine receptor-like [K04145]
100075051: adenosine receptor A2a-like [K04266]
ADORA2A (103166702): adenosine receptor A2a [K04266]
ADORA2B (100078270): uncharacterized LOC100078270 [K04267]
PRKACB (100078846): cAMP-dependent protein kinase catalytic subunit alpha-like [K04345; EC 2.7.11.11]
PRKX (100083943): serine/threonine-protein kinase PRKX-like [K04345; EC 2.7.11.11]
PRKACA (100088079): cAMP-dependent protein kinase catalytic subunit alpha-like [K04345; EC 2.7.11.11]
GNG14 (100078907): guanine nucleotide-binding protein G(I)/G(S)/G(O) subunit gamma-12-like [K04347]
GNG12 (100081920): guanine nucleotide-binding protein G(I)/G(S)/G(O) subunit gamma-12-like [K04347]
BDNF (100081142): brain-derived neurotrophic factor-like [K04355]
NTRK2 (100080080): BDNF/NT-3 growth factors receptor-like [K04360; EC 2.7.10.1]
GRB2 (100075806): growth factor receptor-bound protein 2-B-like [K04364]
BRAF (100086380): serine/threonine-protein kinase B-raf-like [K04365; EC 2.7.11.1]
RAF1 (100089456): RAF proto-oncogene serine/threonine-protein kinase-like [K04366; EC 2.7.11.1]
MAP2K1 (100080362): dual specificity mitogen-activated protein kinase kinase 1-like [K04368; EC 2.7.12.2]
MAPK1 (100085480): mitogen-activated protein kinase 1-like [K04371; EC 2.7.11.24]
MAPK3 (100086487): mitogen-activated protein kinase 3 [K04371; EC 2.7.11.24]
ATF4 (100089902): cyclic AMP-dependent transcription factor ATF-4-like [K04374]
ATF2 (100077942): activating transcription factor 2 [K04450]
100074566: guanine nucleotide-binding protein G(o) subunit alpha-like [K04534]
GNAO1 (100079602): guanine nucleotide-binding protein G(o) subunit alpha isoform X1 [K04534]
GNB1 (100077049): guanine nucleotide binding protein (G protein), beta polypeptide 1 [K04536]
GNB2 (114807890): guanine nucleotide-binding protein G(I)/G(S)/G(T) subunit beta-2 [K04537]
GNB4 (100073829): guanine nucleotide binding protein (G protein), beta polypeptide 4 [K04538]
GNB5 (100081114): guanine nucleotide-binding protein subunit beta-5-like [K04539]
100087037: guanine nucleotide-binding protein subunit beta-5-like [K04539]
GNG3 (100082845): guanine nucleotide-binding protein G(I)/G(S)/G(O) subunit gamma-3-like [K04540]
GNG4 (114805646): guanine nucleotide-binding protein G(I)/G(S)/G(O) subunit gamma-4 [K04541]
GNG5 (100092247): guanine nucleotide-binding protein G(I)/G(S)/G(O) subunit gamma-5-like [K04542]
GNG7 (100076953): guanine nucleotide-binding protein G(I)/G(S)/G(O) subunit gamma-7-like [K04543]
GNG8 (100088135): guanine nucleotide-binding protein G(I)/G(S)/G(O) subunit gamma-8 [K04544]
GNG10 (100081252): guanine nucleotide binding protein (G protein), gamma 10 [K04545]
114813799: guanine nucleotide-binding protein G(I)/G(S)/G(O) subunit gamma-11 [K04546]
GNG13 (100085219): guanine nucleotide-binding protein G(I)/G(S)/G(O) subunit gamma-13-like [K04547]
GNGT1 (100077961): guanine nucleotide-binding protein G(T) subunit gamma-T1-like [K04548]
GNGT2 (114815157): guanine nucleotide-binding protein G(I)/G(S)/G(O) subunit gamma-T2 [K04549]
GNAI1 (100075665): guanine nucleotide-binding protein G(i) subunit alpha-1-like [K04630]
GNAI2 (100077742): guanine nucleotide-binding protein G(i) subunit alpha-2 isoform X1 [K04630]
GNAI3 (100089995): guanine nucleotide-binding protein G(k) subunit alpha-like [K04630]
GNAS (100080392): guanine nucleotide-binding protein G(s) subunit alpha-like [K04632]
SLC6A3 (100074809): sodium-dependent dopamine transporter-like [K05036]
GRIN1 (100082705): glutamate [NMDA] receptor subunit zeta-1-like [K05208]
GRIN2A (100074436): glutamate [NMDA] receptor subunit epsilon-1-like [K05209]
GRIN2B (100090612): glutamate [NMDA] receptor subunit epsilon-2-like [K05210]
GRIN2C (100681823): LOW QUALITY PROTEIN: glutamate receptor ionotropic, NMDA 2C [K05211]
GRIN2D (100084653): glutamate receptor ionotropic, NMDA 2D [K05212]
GRIN3A (100080844): glutamate receptor, ionotropic, N-methyl-D-aspartate 3A [K05213]
GRIN3B (100092855): glutamate receptor ionotropic, NMDA 3B [K05214]
NPY (100082896): pro-neuropeptide Y-like [K05232]
CRH (100081035): corticoliberin-like [K05256]
114813704: corticotropin-releasing hormone [K05256]
100076517: calcium/calmodulin-dependent protein kinase type IV-like [K05869; EC 2.7.11.17]
CAMK4 (100082421): calcium/calmodulin-dependent protein kinase type IV-like [K05869; EC 2.7.11.17]
CREB1 (100093310): cyclic AMP-responsive element-binding protein 1-like [K05870]
HDAC1 (100078158): histone deacetylase 1 isoform X1 [K06067; EC 3.5.1.98]
100081366: histone deacetylase 1-like [K06067; EC 3.5.1.98]
HDAC2 (100093591): histone deacetylase 2-like [K06067; EC 3.5.1.98]
PPP1CC (100074395): serine/threonine-protein phosphatase PP1-gamma catalytic subunit-like [K06269; EC 3.1.3.16]
PPP1CB (100078635): serine/threonine-protein phosphatase PP1-beta catalytic subunit-like [K06269; EC 3.1.3.16]
PPP1CA (100092226): serine/threonine-protein phosphatase PP1-alpha catalytic subunit isoform X1 [K06269; EC 3.1.3.16]
SHC2 (100081397): SHC-transforming protein 2-like [K06279, K17447]
SHC1 (114808180): SHC-transforming protein 1 [K06279]
CAMKK2 (100090388): calcium/calmodulin-dependent protein kinase kinase 2 isoform X1 [K07359; EC 2.7.11.17]
GNB3 (100090311): guanine nucleotide-binding protein G(I)/G(S)/G(T) subunit beta-3-like [K07825]
GNG2 (100084993): guanine nucleotide-binding protein G(I)/G(S)/G(O) subunit gamma-2-like [K07826]
KRAS (100085430): GTPase KRas-like [K07827]
NRAS (100074671): GTPase NRas [K07828]
ADCY5 (114811232): adenylate cyclase type 5 [K08045; EC 4.6.1.1]
SLC18A1 (100073866): solute carrier family 18 (vesicular monoamine), member 1 [K08155]
SLC18A2 (100081376): solute carrier family 18 (vesicular monoamine), member 2 [K08155]
ARAF (100084423): serine/threonine-protein kinase A-Raf-like [K08845; EC 2.7.11.1]
FOSB (107547075): protein fosB isoform X1 [K09029]
CREB5 (100080655): cyclic AMP-responsive element-binding protein 5-like [K09047]
CREB3L1 (100076562): cyclic AMP-responsive element-binding protein 3-like protein 1-like [K09048]
CREB3L3 (100078176): cyclic AMP-responsive element-binding protein 3-like protein 3-like [K09048]
CREB3L2 (100092528): cyclic AMP-responsive element-binding protein 3-like protein 2-like [K09048]
CREB3 (103165821): cyclic AMP-responsive element-binding protein 3 [K09048]
ATF6B (100080771): cyclic AMP-dependent transcription factor ATF-6 beta-like [K09049]
100073594: core histone macro-H2A.1 isoform X1 [K11251]
100076203: histone H2A.V [K11251]
100076913: histone H2A type 1 [K11251]
100080622: histone H2A type 1 [K11251]
100083640: histone H2A.Z [K11251]
100084253: histone H2A type 1-like [K11251]
100085993: histone H2A type 1-H [K11251]
100086273: histone H2A [K11251]
100087504: histone H2A type 1 [K11251]
100088430: late histone H2A.2.2-like [K11251]
100090698: histone H2A type 1 [K11251]
100093145: histone H2A type 2-C [K11251]
100093148: histone H2A type 1 [K11251]
100093161: histone H2A type 1-like [K11251]
100093170: histone H2A type 1-like [K11251]
100093173: histone H2A type 1 [K11251]
100093180: histone H2A type 1-like [K11251]
100093191: histone H2A type 1-like [K11251]
100093204: histone H2A type 1-like [K11251]
100093220: histone H2A type 1 [K11251]
100093226: histone H2A type 1 [K11251]
100093239: histone H2A type 1 [K11251]
100093253: histone H2A type 1 [K11251]
100093280: histone H2A type 1-like [K11251]
100093297: histone H2A type 1 [K11251]
100093308: histone H2A type 1 [K11251]
100093316: uncharacterized protein LOC100093316 [K11251]
100093330: histone H2A type 1 [K11251]
100680946: histone H2A type 2-B [K11251]
114808001: histone H2A type 1 [K11251]
114808002: histone H2A type 1-like [K11251]
114808650: core histone macro-H2A.1-like isoform X1 [K11251]
114810148: core histone macro-H2A.2 [K11251]
100076942: histone H2B type 1-O [K11252]
100080175: histone H2B type 1-P-like [K11252]
100082161: histone H2B-like [K11252]
100083732: histone H2B type 1-P-like [K11252]
100087345: histone H2B type 2-E [K11252]
100089126: histone H2B type 1-O [K11252]
100089376: histone H2B type 2-E [K11252]
100089396: histone H2B type 2-E [K11252]
100092588: histone H2B type 2-E-like [K11252]
100093142: histone H2B type 2-E [K11252]
100093150: histone H2B type 2-E [K11252]
100093163: histone H2B type 1-O [K11252]
100093270: LOW QUALITY PROTEIN: histone H2B type 1-O [K11252]
100093278: histone H2B type 2-F [K11252]
100093284: histone H2B type 2-E-like [K11252]
100093301: histone H2B type 2-E [K11252]
100093323: histone H2B type 1-O [K11252]
100093337: histone H2B type 2-E [K11252]
100093349: histone H2B type 1-O [K11252]
100093353: histone H2B type 1-O [K11252]
100093356: histone H2B type 1-O [K11252]
100093365: histone H2B type 2-E-like [K11252]
100093370: histone H2B type 2-E [K11252]
100093382: histone H2B type 1-O [K11252]
100093481: LOW QUALITY PROTEIN: uncharacterized protein LOC100093481 [K11252]
100680750: histone H2B type 2-E [K11252]
100680802: late histone H2B.L4 [K11252]
114813776: histone H2B type 1-P-like [K11252]
114813777: histone H2B type 1-P-like [K11252]
100076264: histone H3.3A [K11253]
100077438: histone H3.3A [K11253]
100078536: histone H3-like [K11253]
100079219: uncharacterized protein LOC100079219 [K11253]
100084219: histone H3 [K11253]
100089717: histone H3.3A [K11253]
100092203: uncharacterized protein LOC100092203 [K11253]
100093165: histone H3 [K11253]
100093188: histone H3-like [K11253]
100093260: uncharacterized protein LOC100093260 [K11253]
100093334: histone H3-like [K11253]
114808000: histone H3 [K11253]
114808073: histone H3 [K11253]
120638153: histone H3 [K11253]
100093154: histone H4 [K11254]
100093160: histone H4 [K11254]
100093192: histone H4 [K11254]
100093210: histone H4 [K11254]
100093222: histone H4-like [K11254]
100093232: histone H4 [K11254]
100093250: histone H4 [K11254]
100093401: histone H4-like [K11254]
107547246: histone H4 [K11254]
114808004: histone H4 [K11254]
120638155: histone H4 [K11254]
HAT1 (100083979): histone acetyltransferase type B catalytic subunit isoform X1 [K11303; EC 2.3.1.48]
HDAC3 (100089433): histone deacetylase 3 [K11404; EC 3.5.1.98]
HDAC8 (100079804): histone deacetylase 8 [K11405; EC 3.5.1.98]
HDAC4 (100080036): histone deacetylase 4 isoform X1 [K11406; EC 3.5.1.98]
HDAC5 (100087869): histone deacetylase 5 isoform X1 [K11406; EC 3.5.1.98]
HDAC6 (100090183): histone deacetylase 6 [K11407; EC 3.5.1.98]
HDAC7 (100085187): histone deacetylase 7 isoform X1 [K11408; EC 3.5.1.98]
HDAC9 (100083783): histone deacetylase 9 isoform X1 [K11409; EC 3.5.1.98]
HDAC11 (100089458): histone deacetylase 11 isoform X1 [K11418; EC 3.5.1.98]
SLC29A3 (100077324): solute carrier family 29 (equilibrative nucleoside transporter), member 1/2/3 [K15014]
SLC29A1 (100085044): solute carrier family 29 (equilibrative nucleoside transporter), member 1/2/3 [K15014]
SLC29A2 (100086049): solute carrier family 29 (equilibrative nucleoside transporter), member 1/2/3 [K15014]
PPP1R1B (100082915): protein phosphatase 1 regulatory subunit 1B-like [K15494]
100088109: uncharacterized LOC100088109 [K15494]
PDYN (103167988): proenkephalin-B isoform X1 [K15840]
PKIA (100092699): cAMP-dependent protein kinase inhibitor alpha [K15985]
HDAC10 (100078142): polyamine deacetylase HDAC10 [K18671; EC 3.5.1.98]

## Compounds on the reference map, across all species
L-Glutamate; Hydrogen peroxide; Calcium cation; L-Tyrosine; Adenosine; 3,4-Dihydroxy-L-phenylalanine; Ethanol; 3',5'-Cyclic AMP; 3,4-Dihydroxyphenylacetate; Dopamine

This pathway is Alcoholism - Ornithorhynchus anatinus (platypus).
KEGG pathway oaa05034
Class: Human Diseases > Substance dependence

Alcoholism, also called dependence on alcohol (ethanol), is a chronic relapsing disorder that is progressive and has serious detrimental health outcomes. As one of the primary mediators of the rewarding effects of alcohol, dopaminergic ventral tegmental area (VTA) projections to the nucleus accumbens (NAc) have been identified. Acute exposure to alcohol stimulates dopamine release into the NAc, which activates D1 receptors, stimulating PKA signaling and subsequent CREB-mediated gene expression,  whereas chronic alcohol exposure leads to an adaptive downregulation of this pathway, in particular of CREB function. The decreased CREB function in the NAc may promote the intake of drugs of abuse to achieve an increase in reward and thus may be involved in the regulation of positive affective states of addiction. PKA signaling also affects NMDA receptor activity and may  play an important role in neuroadaptation in response to chronic alcohol exposure.
